Oxidative phosphorylation - Salinirubellus salinus
KEGG pathway ssai00190
Organism: Salinirubellus salinus (Prokaryotes > Archaea > Methanobacteriota > Salinirubellus)
Projected from a reference pathway through KEGG orthologs, so not all of it need apply to this organism.
Class: Metabolism > Energy metabolism

## Reactions
Succinate + Quinone => Fumarate + Hydroquinone. Quinone + Succinate <=> Hydroquinone + Fumarate (R02164, EC 1.3.5.1). Catalysed by succinate dehydrogenase flavoprotein subunit: N0B31_07305, N0B31_09710; succinate dehydrogenase iron-sulfur subunit: N0B31_07310; succinate dehydrogenase cytochrome b subunit: sdhC (N0B31_07320); succinate dehydrogenase membrane anchor subunit: N0B31_07315.
Ubiquinone + NADH + H+ => Ubiquinol + NAD+. Ubiquinone + NADH + H+ + 4 H+ <=> Ubiquinol + NAD+ + 4 H+ (R11945, EC 7.1.1.2). Catalysed by NADH-quinone oxidoreductase subunit H: N0B31_02965; NADH-quinone oxidoreductase subunit I: N0B31_02970; NADH-quinone oxidoreductase subunit J: N0B31_02990, N0B31_02995; NADH-quinone oxidoreductase subunit K: nuoK (N0B31_03000); NADH-quinone oxidoreductase subunit L: N0B31_01565, nuoL (N0B31_03005); NADH-quinone oxidoreductase subunit M: N0B31_03010; NADH-quinone oxidoreductase subunit N: N0B31_03015.

## Other genes on the map
N0B31_02950: NADH-quinone oxidoreductase subunit
N0B31_02955: NADH-quinone oxidoreductase subunit
N0B31_02960: NADH-quinone oxidoreductase subunit
N0B31_09475: NADH-quinone oxidoreductase subunit
N0B31_03710: FAD-dependent oxidoreductase [K03885; EC 1.6.5.9]
N0B31_07610: NAD(P)/FAD-dependent oxidoreductase [K03885; EC 1.6.5.9]
cyoE (N0B31_03110): heme o synthase [K02257; EC 2.5.1.141]
N0B31_02040: cytochrome

## Modules complete in this genome
Succinate dehydrogenase, prokaryotes (M00149)
Cytochrome c oxidase, prokaryotes (M00155)
V/A-type ATPase, prokaryotes (M00159)
